Terpenoid backbone biosynthesis - Tetragenococcus koreensis
KEGG pathway tkr00900
Organism: Tetragenococcus koreensis (Prokaryotes > Bacteria > Bacilli > Tetragenococcus)
Derived from the reference map by orthology, which does not show that the pathway is active here.
Class: Metabolism > Metabolism of terpenoids and polyketides

Terpenoids, also known as isoprenoids, are a large class of natural products consisting of isoprene (C5) units. There are two biosynthetic pathways, the mevalonate pathway and the non-mevalonate pathway or the MEP/DOXP pathway, for the terpenoid building blocks: isopentenyl diphosphate (IPP) and dimethylallyl diphosphate (DMAPP). The action of prenyltransferases then generates higher-order building blocks: geranyl diphosphate (GPP), farsenyl diphosphate (FPP), and geranylgeranyl diphosphate (GGPP), which are the precursors of monoterpenoids (C10), sesquiterpenoids (C15), and diterpenoids (C20), respectively. Condensation of these building blocks gives rise to the precursors of sterols (C30) and carotenoids (C40). The MEP/DOXP pathway is absent in higher animals and fungi, but in green plants the MEP/DOXP and mevalonate pathways co-exist in separate cellular compartments. The MEP/DOXP pathway, operating in the plastids, is responsible for the formation of essential oil monoterpenes and linalyl acetate, some sesquiterpenes, diterpenes, and carotenoids and phytol. The mevalonate pathway, operating in the cytosol, gives rise to triterpenes, sterols, and most sesquiterpenes.

C10-C20 isoprenoid biosynthesis, bacteria (module M00364, complete in this genome)
1. Dimethylallyl diphosphate + Isopentenyl diphosphate => Geranyl diphosphate. Dimethylallyl diphosphate + Isopentenyl diphosphate <=> Diphosphate + Geranyl diphosphate (R01658, EC 2.5.1.1). Catalysed by geranylgeranyl diphosphate synthase, type II: C7K43_00375.
2. Geranyl diphosphate + Isopentenyl diphosphate => trans,trans-Farnesyl diphosphate. Geranyl diphosphate + Isopentenyl diphosphate <=> Diphosphate + trans,trans-Farnesyl diphosphate (R02003, EC 2.5.1.10). Catalysed by geranylgeranyl diphosphate synthase, type II: C7K43_00375.
3. trans,trans-Farnesyl diphosphate + Isopentenyl diphosphate => Geranylgeranyl diphosphate. trans,trans-Farnesyl diphosphate + Isopentenyl diphosphate <=> Diphosphate + Geranylgeranyl diphosphate (R02061, EC 2.5.1.29). Catalysed by geranylgeranyl diphosphate synthase, type II: C7K43_00375.

C5 isoprenoid biosynthesis, mevalonate pathway (module M00095, partly present)
1. Acetyl-CoA <=> Acetoacetyl-CoA. Reaction R00238. No gene is listed for this step.
2. Acetoacetyl-CoA + Acetyl-CoA => (S)-3-Hydroxy-3-methylglutaryl-CoA. (S)-3-Hydroxy-3-methylglutaryl-CoA + CoA <=> Acetyl-CoA + H2O + Acetoacetyl-CoA (R01978, EC 2.3.3.10). Catalysed by hydroxymethylglutaryl-CoA synthase: C7K43_01055.
3. (S)-3-Hydroxy-3-methylglutaryl-CoA => (R)-Mevalonate. Reaction R02082. No gene is listed for this step.
4. (R)-Mevalonate => (R)-5-Phosphomevalonate. ATP + (R)-Mevalonate <=> ADP + (R)-5-Phosphomevalonate (R02245, EC 2.7.1.36). Catalysed by mevalonate kinase: mvk (C7K43_09605).
5. (R)-5-Phosphomevalonate => (R)-5-Diphosphomevalonate. ATP + (R)-5-Phosphomevalonate <=> ADP + (R)-5-Diphosphomevalonate (R03245, EC 2.7.4.2). Catalysed by phosphomevalonate kinase: C7K43_09615.
6. (R)-5-Diphosphomevalonate => Isopentenyl diphosphate. ATP + (R)-5-Diphosphomevalonate <=> ADP + Orthophosphate + Isopentenyl diphosphate + CO2 (R01121, EC 4.1.1.33). Catalysed by diphosphomevalonate decarboxylase: mvaD (C7K43_09610).
7. Isopentenyl diphosphate <=> Dimethylallyl diphosphate (R01123, EC 5.3.3.2). Catalysed by isopentenyl-diphosphate Delta-isomerase: C7K43_09620.

Further reactions
- (S)-3-Hydroxy-3-methylglutaryl-CoA <=> (R)-Mevalonate. (R)-Mevalonate + CoA + 2 NAD+ <=> (S)-3-Hydroxy-3-methylglutaryl-CoA + 2 NADH + 2 H+ (R02081, EC 1.1.1.88). Catalysed by hydroxymethylglutaryl-CoA reductase: C7K43_01060.
- 4-(Cytidine 5'-diphospho)-2-C-methyl-D-erythritol => 2-Phospho-4-(cytidine 5'-diphospho)-2-C-methyl-D-erythritol. 4-(Cytidine 5'-diphospho)-2-C-methyl-D-erythritol + ATP <=> 2-Phospho-4-(cytidine 5'-diphospho)-2-C-methyl-D-erythritol + ADP (R05634, EC 2.7.1.148). Catalysed by 4-diphosphocytidyl-2-C-methyl-D-erythritol kinase: C7K43_10305.
- trans,trans-Farnesyl diphosphate => di-trans,poly-cis-Undecaprenyl diphosphate. trans,trans-Farnesyl diphosphate + 8 Isopentenyl diphosphate <=> di-trans,poly-cis-Undecaprenyl diphosphate + 8 Diphosphate (R06447, EC 2.5.1.31). Catalysed by undecaprenyl diphosphate synthase: C7K43_01335.

Modules complete in this genome
- C10-C20 isoprenoid biosynthesis, bacteria (M00364)
